Organism: Solanum tuberosum
Source: MapMan bin assignment (Mercator4 v7, UniTato)

1 (1):
Soltu.DM.12G025520

2 (2):
Soltu.DM.04G031000, Soltu.DM.05G003310

3 (1):
Soltu.DM.05G003280

Ligase activities (3):
Soltu.DM.05G023660, Soltu.DM.06G011920, Soltu.DM.07G004830

5 (1):
Soltu.DM.09G006130

6 (1):
Soltu.DM.03G020400

7 (2):
Soltu.DM.09G016620, Soltu.DM.10G026680

8 (2):
Soltu.DM.11G015020, Soltu.DM.03G032430

9 (1):
Soltu.DM.01G041610

10 (1):
Soltu.DM.11G000790

11 (2):
Soltu.DM.02G012070, Soltu.DM.02G008580

12 (2):
Soltu.DM.05G008930, Soltu.DM.01G038450

13 (1):
Soltu.DM.08G018900

14 (1):
Soltu.DM.01G049010

15 (1):
Soltu.DM.05G026940

Ligase (1):
Soltu.DM.01G041290

Ligase (2):
Soltu.DM.03G031520 Soltu.DM.06G023990

18 (2):
Soltu.DM.06G028670, Soltu.DM.10G019610

19 (3):
Soltu.DM.05G008010, Soltu.DM.07G026420, Soltu.DM.08G019010

Ligase heterodimer (3):
Soltu.DM.01G003890 Soltu.DM.02G028840 Soltu.DM.10G002390

MapMan bin: Protein biosynthesis > aminoacyl-tRNA formation
Identifier: 17.2
Parent bin: Protein biosynthesis
Child terms with annotated genes: 17 > 2 > 1 (1); 17 > 2 > 2 (2); 17 > 2 > 3 (1); Protein biosynthesis > aminoacyl-tRNA formation > methionine-tRNA ligase activities (3); 17 > 2 > 5 (1); 17 > 2 > 6 (1); 17 > 2 > 7 (2); 17 > 2 > 8 (2); 17 > 2 > 9 (1); 17 > 2 > 10 (1); 17 > 2 > 11 (2); 17 > 2 > 12 (2); 17 > 2 > 13 (1); 17 > 2 > 14 (1); 17 > 2 > 15 (1); Protein biosynthesis > aminoacyl-tRNA formation > glutamate-tRNA ligase (1); Protein biosynthesis > aminoacyl-tRNA formation > proline-tRNA ligase (2); 17 > 2 > 18 (2); 17 > 2 > 19 (3); Protein biosynthesis > aminoacyl-tRNA formation > phenylalanine-tRNA ligase heterodimer (3)
